CTP biosynthesis via salvage pathway in Flagellimonas oceani

Class: Pyrimidine metabolism. Proteins placed by automatic annotation (unreviewed entries).

Sub-pathway: CTP from cytidine
Step 1 of 3: uridine/cytidine kinase (EC 2.7.1.48). Genes: udk (GVT53_10895, A0A6G7J3P2)
  cytidine + ATP = CMP + ADP + H(+) [RHEA:24674]
  uridine + ATP = UMP + ADP + H(+) [RHEA:16825]
